Carbohydrate metabolism > nucleotide sugar biosynthesis > UDP-D-glucuronic acid biosynthesis > myo-inositol oxidation pathway (MIOP)
Physcomitrium patens, MapMan bin assignment (MapMan store resource 542)

Identifier: 3.13.3.2
Parent bin: Carbohydrate metabolism > nucleotide sugar biosynthesis > UDP-D-glucuronic acid biosynthesis
Child terms with annotated genes: Carbohydrate metabolism > nucleotide sugar biosynthesis > UDP-D-glucuronic acid biosynthesis > myo-inositol oxidation pathway (MIOP) > myo-inositol oxygenase (1); Carbohydrate metabolism > nucleotide sugar biosynthesis > UDP-D-glucuronic acid biosynthesis > myo-inositol oxidation pathway (MIOP) > D-glucuronic acid kinase (1); Carbohydrate metabolism > nucleotide sugar biosynthesis > UDP-D-glucuronic acid biosynthesis > myo-inositol oxidation pathway (MIOP) > multifunctional UDP-monosaccharide pyrophosphorylase (2)

Carbohydrate metabolism > nucleotide sugar biosynthesis > UDP-D-glucuronic acid biosynthesis > myo-inositol oxidation pathway (MIOP) > myo-inositol oxygenase (1):
pp3c20_12850v3.1

Carbohydrate metabolism > nucleotide sugar biosynthesis > UDP-D-glucuronic acid biosynthesis > myo-inositol oxidation pathway (MIOP) > D-glucuronic acid kinase (1):
pp3c22_9380v3.1

Carbohydrate metabolism > nucleotide sugar biosynthesis > UDP-D-glucuronic acid biosynthesis > myo-inositol oxidation pathway (MIOP) > multifunctional UDP-monosaccharide pyrophosphorylase (2):
- pp3c7_22840v3.1
- pp3c14_26160v3.1
